Lysine biosynthesis in Rugamonas DEMB1

Genome GCF_029834475.1 (Betaproteobacteria); 12 of 12 orthologous groups present.

- MetL1, Aspartate kinase (COG0527; EC 2.7.2.4): QC826_RS17705 (WP_279761790.1, 415 aa)
  L-aspartate + ATP = 4-phospho-L-aspartate + ADP
- Asd, Aspartate-semialdehyde dehydrogenase (COG0136; EC 1.2.1.11): QC826_RS06555 (WP_279764899.1, 375 aa)
  L-aspartate 4-semialdehyde + phosphate + NADP(+) = 4-phospho-L-aspartate + NADPH + H(+)
- DapA, 4-hydroxy-tetrahydrodipicolinate synthase (COG0329; EC 4.3.3.7): QC826_RS03070 (WP_279764345.1, 303 aa)
  L-aspartate 4-semialdehyde + pyruvate = (2S,4S)-4-hydroxy-2,3,4,5-tetrahydrodipicolinate + H2O + H(+)
- DapB, 4-hydroxy-tetrahydrodipicolinate reductase (COG0289; EC 1.17.1.8): QC826_RS00720 (WP_279763970.1, 273 aa)
  (1) (S)-2,3,4,5-tetrahydrodipicolinate + NAD(+) + H2O = (2S,4S)-4-hydroxy-2,3,4,5-tetrahydrodipicolinate + NADH + H(+). (2) (S)-2,3,4,5-tetrahydrodipicolinate + NADP(+) + H2O = (2S,4S)-4-hydroxy-2,3,4,5-tetrahydrodipicolinate + NADPH + H(+)
- DapD, Tetrahydrodipicolinate N-succinyltransferase (COG2171; EC 2.3.1.117): QC826_RS08580 (WP_279765205.1, 275 aa)
  (S)-2,3,4,5-tetrahydrodipicolinate + succinyl-CoA + H2O = (S)-2-succinylamino-6-oxoheptanedioate + CoA
- AbgB, N-acetyldiaminopimelate deacetylase (COG1473; EC 3.5.1.47): QC826_RS00130 (WP_279763870.1, 397 aa)
  N-acetyl-(2S,6S)-2,6-diaminopimelate + H2O = (2S,6S)-2,6-diaminopimelate + acetate
- DapF, Diaminopimelate epimerase (COG0253; EC 5.1.1.7): QC826_RS27935 (WP_279763337.1, 287 aa)
  (2S,6S)-2,6-diaminopimelate = meso-2,6-diaminopimelate
- LysA, Diaminopimelate decarboxylase (COG0019; EC 4.1.1.20): QC826_RS15775 (WP_279766505.1, 401 aa), QC826_RS27075 (WP_093390480.1, 425 aa)
  meso-2,6-diaminopimelate + H(+) = L-lysine + CO2
- ARO8, 2-aminoadipate aminotransferase (COG1167; EC 2.6.1.39): QC826_RS01335 (WP_279764072.1, 506 aa), QC826_RS08695 (WP_279765225.1, 397 aa), QC826_RS08710 (WP_279765227.1, 500 aa), QC826_RS09350 (WP_279765328.1, 451 aa), QC826_RS17110 (WP_279761698.1, 478 aa), QC826_RS18775 (WP_279761936.1, 487 aa), QC826_RS22110 (WP_093386082.1, 406 aa), QC826_RS23735 (WP_279762726.1, 362 aa), QC826_RS26265 (WP_279763110.1, 482 aa)
  L-2-aminoadipate + 2-oxoglutarate = 2-oxoadipate + L-glutamate
- LysX, LysW-2-aminoadipate ligase (COG0189; EC 6.3.2.43): QC826_RS02540 (WP_279764265.1, 505 aa), QC826_RS07040 (WP_279764972.1, 332 aa), QC826_RS25190 (WP_279762949.1, 312 aa)
  [amino-group carrier protein]-C-terminal-L-glutamate + L-2-aminoadipate + ATP = [amino-group carrier protein]-C-terminal-N-(1,4-dicarboxybutan-1-yl)-L-glutamine + ADP + phosphate + H(+)
- Lys2b, 2-aminoadipate reductase (COG3320; EC 1.2.1.31): QC826_RS14370 (WP_279766195.1, 1583 aa)
  (1) (S)-2-amino-6-oxohexanoate + NADP(+) + H2O = L-2-aminoadipate + NADPH + 2 H(+). (2) (S)-2-amino-6-oxohexanoate + NAD(+) + H2O = L-2-aminoadipate + NADH + 2 H(+)
- Saccharopine reductase, EC 1.5.1.10 (COG1748): QC826_RS04915 (WP_279764658.1, 371 aa)
